MapMan bin: Carbohydrate metabolism > oligosaccharide metabolism
Species: Chenopodium quinoa
Database: MapMan bin assignment (PLAZA 5.0)
Identifier: 3.4
Parent bin: Carbohydrate metabolism
Child terms with annotated genes: Carbohydrate metabolism > oligosaccharide metabolism > galactinol synthase (8); Carbohydrate metabolism > oligosaccharide metabolism > raffinose synthase (2); Carbohydrate metabolism > oligosaccharide metabolism > stachyose synthase (2); Carbohydrate metabolism > oligosaccharide metabolism > raffinose alpha-galactosidase (2); Carbohydrate metabolism > oligosaccharide metabolism > galactinol-sucrose galactosyltransferase (4)

Carbohydrate metabolism > oligosaccharide metabolism > galactinol synthase (8):
LOC110736534, AUR62006408, LOC110734234, LOC110736533, LOC110701204, LOC110732988, LOC110690789, LOC110701205

Carbohydrate metabolism > oligosaccharide metabolism > raffinose synthase (2):
AUR62026730, LOC110725849

Carbohydrate metabolism > oligosaccharide metabolism > stachyose synthase (2):
LOC110733012, LOC110734267

Carbohydrate metabolism > oligosaccharide metabolism > raffinose alpha-galactosidase (2):
LOC110707265, AUR62024430

Carbohydrate metabolism > oligosaccharide metabolism > galactinol-sucrose galactosyltransferase (4):
- AUR62011175
- AUR62035637
- LOC110707072 (probable galactinol--sucrose galactosyltransferase 1)
- LOC110725594 (probable galactinol--sucrose galactosyltransferase 6)
